AMP biosynthesis via de novo pathway in Xylanibacter rarus

Class: Purine metabolism. Proteins placed by automatic annotation (unreviewed entries).

Sub-pathway: AMP from IMP
Step 1 of 2: adenylosuccinate synthase (EC 6.3.4.4). Genes: purA (ACU52_13015, A0A8E1UPI6)
  IMP + L-aspartate + GTP = N(6)-(1,2-dicarboxyethyl)-AMP + GDP + phosphate + 2 H(+) [RHEA:15753]
Step 2 of 2: adenylosuccinate lyase (EC 4.3.2.2). Genes: ACU52_13480 (A0A8E1UQ29)
  N(6)-(1,2-dicarboxyethyl)-AMP = fumarate + AMP [RHEA:16853]
  (2S)-2-[5-amino-1-(5-phospho-beta-D-ribosyl)imidazole-4-carboxamido]succinate = 5-amino-1-(5-phospho-beta-D-ribosyl)imidazole-4-carboxamide + fumarate [RHEA:23920]
